A6IVB7
Organism: Rattus norvegicus (translated from human by orthology)
Evidence: text mining, prediction, high-throughput screens or automatic expansion of pathway diagrams; not curated as such by hand
Identifier: A6IVB7

Text-mined or predicted regulation:
- Transcription factors without a cited paper, each regulates transcription of A6IVB7: A0A8I5ZMQ8, Egr1 [PAZAR, DoRothEA confidence D]